Polypeptide chain elongation in Microbacterium telephonicum

Class: Protein biosynthesis. Proteins placed by automatic annotation (unreviewed entries).

Other members. Genes: efp (C7474_1323, A0A498C9S3)
